Organism: Sus scrofa

Inferred computationally, by protein orthology, from the curated human pathway; names of forms and residue numbers follow that pathway's proteins.

Steps, following the curated links (steps without a link are placed after those that make their inputs):

Step 1. FLT3LG dimer binds FLT3
Inputs: FLT3 [plasma membrane] + FLT3LG dimer [extracellular region]
Outputs: FLT3LG dimer:FLT3 [plasma membrane]
Where:
  FLT3LG dimer = complex of 2 FLT3LG
  FLT3LG dimer:FLT3 = complex of FLT3, FLT3LG dimer
References, PMID: 21389326, 10482988, 10080542, 10974037, 11027663, 17124058, 25992210, 7692230, 8145851
Leads to: step 2

Step 2. FLT3LG dimer:FLT3 binds FLT3
Inputs: FLT3 + FLT3LG dimer:FLT3
Outputs: FLT3LG dimer:FLT3 dimer
Compartment: plasma membrane
Where:
  FLT3LG dimer:FLT3 dimer = complex of FLT3, FLT3LG dimer:FLT3
References, PMID: 21389326, 8145851
Leads to: step 3

Step 3. FLT3LG dimer:FLT3 dimer autophosphorylates
Inputs: FLT3LG dimer:FLT3 dimer [plasma membrane] + 12 ATP [cytosol]
Outputs: 12 ADP [cytosol] + Active FLT3 [plasma membrane]
Catalyst: FLT3LG dimer:FLT3 dimer [plasma membrane], protein tyrosine kinase activity (active unit: FLT3) (EC 2.7.10.2)
Inhibited by: FLT3LG dimer:FLT3:FLT3-binding type I TKIs [plasma membrane] | FLT3:FLT3-binding type II TKIs [plasma membrane]
Where:
  Active FLT3 = complex of 2 phospho-Autophosphorylated FLT3, FLT3LG dimer
  phospho-Autophosphorylated FLT3: with O4'-phospho-L-tyrosine at 589, O4'-phospho-L-tyrosine at 591, O4'-phospho-L-tyrosine at 599, O4'-phospho-L-tyrosine at 768, O4'-phospho-L-tyrosine at 955, O4'-phospho-L-tyrosine at 969
  FLT3LG dimer:FLT3:FLT3-binding type I TKIs = complex of type I FLT3-binding TKIs, FLT3LG dimer:FLT3
  type I FLT3-binding TKIs = any of ARO-002, PKC412, ASP2215, SP924, SU5416, KW-2449, ABT 869, R 406, TTT-3002
  ARO-002 = crenolanib [Guide to Pharmacology:7882]
  PKC412 = midostaurin [Guide to Pharmacology:5702]
  ASP2215 = gilteritinib [Guide to Pharmacology:8708]
  SP924 = lestaurtinib [Guide to Pharmacology:5672]
  SU5416 = semaxanib [Guide to Pharmacology:5056]
  KW-2449 = KW-2449 [Guide to Pharmacology:5691]
  ABT 869 = linifanib [Guide to Pharmacology:5657]
  R 406 = tamatinib [Guide to Pharmacology:5706]
  TTT-3002 = TTT-3002 [Guide to Pharmacology:11134]
  FLT3:FLT3-binding type II TKIs = complex of type II FLT3-binding TKIs, FLT3
  type II FLT3-binding TKIs = any of AP24534, AC220, sorafenib, PLX3397, MLN518, XL184, Sutent
  AP24534 = ponatinib [Guide to Pharmacology:5890]
  AC220 = quizartinib [Guide to Pharmacology:5658]
  sorafenib = sorafenib [Guide to Pharmacology:5711]
  PLX3397 = pexidartinib [Guide to Pharmacology:8710]
  MLN518 = tandutinib [Guide to Pharmacology:5695]
  XL184 = cabozantinib [Guide to Pharmacology:5887]
  Sutent = sunitinib [Guide to Pharmacology:5713]
References, PMID: 16684964, 19438505, 19477218
Leads to: step 9, step 4, step 8
Leads on, in another pathway, to: Active FLT3 binds to ABL2; Active FLT3 binds to SH2B3; Active FLT3 binds to LCK; Active FLT3 binds to SOCS6; Active FLT3 binds to SOCS2; Active FLT3 binds to CSK; Active FLT3 binds to SYK; Active FLT3 binds to CBL; Active FLT3 binds to SLA

Step 4. Active FLT3 binds to GRB10
Inputs: Active FLT3 [plasma membrane] + GRB10 [cytosol]
Outputs: active FLT3:GRB10 [plasma membrane]
Where:
  active FLT3:GRB10 = complex of Active FLT3, GRB10
References, PMID: 31066629, 23246379
Leads to: step 5

Step 5. FLT3 phosphorylates GRB10
Inputs: active FLT3:GRB10 [plasma membrane] + ATP [cytosol]
Outputs: ADP [cytosol] + active FLT3:p-Y GRB10 [plasma membrane]
Catalyst: active FLT3:GRB10 [plasma membrane], protein tyrosine kinase activity (active unit: FLT3) (EC 2.7.10.2)
Where:
  active FLT3:p-Y GRB10 = complex of phospho-Grb10 (GRB10), Active FLT3
  phospho-Grb10 (GRB10): with O4'-phospho-L-tyrosine
References, PMID: 23246379
Leads to: step 6

Step 6. Active FLT3:p-Y-GRB10 binds PIK3R1
Inputs: active FLT3:p-Y GRB10 [plasma membrane] + PIK3R1 [cytosol]
Outputs: active FLT3:p-Y GRB10:PIK3R1 [plasma membrane]
Where:
  active FLT3:p-Y GRB10:PIK3R1 = complex of phospho-Grb10 (GRB10), Active FLT3, PIK3R1
References, PMID: 23246379
Leads to: step 7

Step 7. Active FLT3:p-Y GRB10:PIK3R1 binds PIK3CA
Inputs: PIK3CA [cytosol] + active FLT3:p-Y GRB10:PIK3R1 [plasma membrane]
Outputs: active FLT3:p-Y GRB10:PI3K [plasma membrane]
Where:
  active FLT3:p-Y GRB10:PI3K = complex of phospho-Grb10 (GRB10), Active FLT3, PIK3CA, PIK3R1
References, PMID: 31066629, 23246379

Step 8. Active FLT3 phosphorylates CDKN1B
Inputs: CDKN1B + ATP
Outputs: ADP + phospho-CDKN1B {O4'-phospho-L-tyrosine at 88}
Compartment: cytosol
Catalyst: Active FLT3 [plasma membrane], protein tyrosine kinase activity (EC 2.7.10.2)
References, PMID: 17254966, 10323868, 28522571

Step 9. Active FLT3 binds to GRAP2
Inputs: Active FLT3 [plasma membrane] + GRAP2 [cytosol]
Outputs: active FLT3:GRAP2 [plasma membrane]
Where:
  active FLT3:GRAP2 = complex of Active FLT3, GRAP2
References, PMID: 31066629, 26895103

Step 10. Active FLT3:GRB2 binds SOS1
Inputs: SOS1 [cytosol] + Active FLT3: GRB2 [plasma membrane]
Outputs: Active FLT3:GRB2:SOS1 [plasma membrane]
Where:
  Active FLT3: GRB2 = complex of Active FLT3, GRB2-1
  Active FLT3:GRB2:SOS1 = complex of SOS1, Active FLT3: GRB2
References, PMID: 8479541
Leads to: step 11

Step 11. SOS1-mediated nucleotide exchange of RAS downstream of FLT3
Inputs: GTP [cytosol] + p21 RAS:GDP [plasma membrane]
Outputs: GDP [cytosol] + p21 RAS:GTP [plasma membrane]
Catalyst: Active FLT3:GRB2:SOS1 [plasma membrane], guanyl-nucleotide exchange factor activity (active unit: SOS1)
Where:
  p21 RAS:GDP = complex of GDP, mature p21 RAS
  mature p21 RAS = any of S-Farn-Me-PalmS KRAS4A, S-Farn-Me PalmS NRAS, S-Farn-Me-2xPalmS HRAS
  S-Farn-Me-PalmS KRAS4A: with S-farnesyl-L-cysteine methyl ester at 186, S-palmitoyl-L-cysteine at 180
  S-Farn-Me PalmS NRAS: with S-farnesyl-L-cysteine methyl ester at 186, S-palmitoyl-L-cysteine at 181
  S-Farn-Me-2xPalmS HRAS: with S-farnesyl-L-cysteine methyl ester at 186, S-palmitoyl-L-cysteine at 181, S-palmitoyl-L-cysteine at 184
  p21 RAS:GTP = complex of GTP, mature p21 RAS
References, PMID: 8493579
Leads on, in another pathway, to: RAF/MAP kinase cascade; "Activator" RAF:YWHAB dimer binds RAS:GTP

Step 12. Active FLT3:GRB2:p-GAB2:PIK3R1 binds PIK3CA
Inputs: PIK3CA [cytosol] + Active FLT3:GRB2:p-Y-GAB2:PIK3R1 [cytosol]
Outputs: Active FLT3:GRB2:p-Y GAB2:PI3K [plasma membrane]
Where:
  Active FLT3:GRB2:p-Y-GAB2:PIK3R1 = complex of Active FLT3:GRB2:p-Y-GAB2, PIK3R1
  Active FLT3:GRB2:p-Y-GAB2 = complex of Active FLT3: GRB2, p-Y-GAB2
  p-Y-GAB2: with O4'-phospho-L-tyrosine
  Active FLT3:GRB2:p-Y GAB2:PI3K = complex of PIK3CA, Active FLT3:GRB2:p-Y-GAB2:PIK3R1
References, PMID: 31066629, 11027663, 9918857, 19438505, 21827948, 19805105

Step 13. AKT-phosphorylated FOXO3 translocates to cytosol
Inputs: phospho-FOXO3 {O-phospho-L-serine at 253, O-phospho-L-serine at 315, O-phospho-L-threonine at 32} [nucleoplasm]
Outputs: phospho-FOXO3 {O-phospho-L-serine at 253, O-phospho-L-serine at 315, O-phospho-L-threonine at 32} [cytosol]
References, PMID: 31066629, 14981546, 29309929, 18391968

Genes (sub-pathways included) (26): A0A5K1UB41, ABL2, CBL, CDKN1B, CSK, FLT3, FLT3LG, FOXO3, GAB2, GRAP2, GRB10, GRB2, HRAS, KRAS, LCK, NRAS, PIK3R1, RPS27A, SH2B3, SLA, SOCS2, SOCS6, SOS1, SYK, UBA52, UBC

Name of the pathway: FLT3 Signaling
Reactome R-SSC-9607240; GO: cytokine-mediated signaling pathway (GO:0019221)

Parent pathway: Cytokine Signaling in Immune system
Contains the pathways:
- Negative regulation of FLT3
- FLT3 signaling through SRC family kinases

References, PMID: 25992210